Organism: Lotus japonicus
Source: MapMan bin assignment (MapMan store resource 543)

Genes assigned to this bin (1):
- lotjagi5g1v0106100

MapMan bin: RNA processing > RNA modification > mRNA methylation > adenosine N6-methylation > adenosine N6-methyltransferase complex > regulatory component VIR
Identifier: 16.2.5.1.1.4
Parent bin: RNA processing > RNA modification > mRNA methylation > adenosine N6-methylation > adenosine N6-methyltransferase complex
